L-asparagine biosynthesis in Lachnobacterium bovis

Class: Amino-acid biosynthesis. Proteins placed by automatic annotation (unreviewed entries).

Sub-pathway: L-asparagine from L-aspartate (ammonia route)
Step 1 of 1: aspartate--ammonia ligase (EC 6.3.1.1). Genes: asnA (SAMN02910429_00215, A0A1H9PDV9)
  L-aspartate + NH4(+) + ATP = L-asparagine + AMP + diphosphate + H(+) [RHEA:11372]
